Organism: Solanum lycopersicum
Source: MapMan bin assignment (MapMan store resource 539)

Genes assigned to this bin (3):
- LOC101251323 (peroxiredoxin-2F, mitochondrial)
- LOC104644379 (peroxiredoxin-2E-2, chloroplastic)
- TPx1 (thioredoxin peroxidase 1)

MapMan bin: Redox homeostasis > thiol-based redox regulation > peroxiredoxin activities > type-2 peroxiredoxin (PrxII)
Identifier: 10.4.2.4
Parent bin: Redox homeostasis > thiol-based redox regulation > peroxiredoxin activities
